Spermidine biosynthesis in Dokdonia pacifica

Class: Amine and polyamine biosynthesis. Proteins placed by automatic annotation (unreviewed entries).

Sub-pathway: spermidine from putrescine
Step 1 of 1: spermidine synthase (EC 2.5.1.16). Genes: speE (SAMN06265376_1011291, A0A238WP39)
  S-adenosyl 3-(methylsulfanyl)propylamine + putrescine = S-methyl-5'-thioadenosine + spermidine + H(+) [RHEA:12721]
